Pathway: Glycine, serine and threonine metabolism - Streptomyces mirabilis
KEGG pathway smib00260
Organism: Streptomyces mirabilis (Prokaryotes > Bacteria > Actinomycetota > Streptomyces)
The steps and any description are KEGG's general ones. This genome's genes are matched to them by orthology.
Only part of this genome's gene assignments is listed here.
Class: Metabolism > Amino acid metabolism

Serine is derived from 3-phospho-D-glycerate, an intermediate of glycolysis, and glycine is derived from serine. Threonine is an essential amino acid, which animals cannot synthesize. In bacteria and plants, threonine is derived from aspartate.

## Threonine biosynthesis, aspartate => homoserine => threonine (module M00018, complete in this genome)
(1) L-Aspartate => 4-Phospho-L-aspartate. ATP + L-Aspartate <=> ADP + 4-Phospho-L-aspartate (R00480, EC 2.7.2.4). Catalysed by aspartate kinase: SMIR_16800.
(2) 4-Phospho-L-aspartate => L-Aspartate 4-semialdehyde. L-Aspartate 4-semialdehyde + Orthophosphate + NADP+ <=> 4-Phospho-L-aspartate + NADPH + H+ (R02291, EC 1.2.1.11). Catalysed by aspartate-semialdehyde dehydrogenase: SMIR_16795.
(3) L-Aspartate 4-semialdehyde <=> L-Homoserine. L-Homoserine + NAD+ <=> L-Aspartate 4-semialdehyde + NADH + H+ (R01773, EC 1.1.1.3). Catalysed by homoserine dehydrogenase: SMIR_10980. Alternatively: L-Homoserine + NADP+ <=> L-Aspartate 4-semialdehyde + NADPH + H+ (R01775, EC 1.1.1.3). Catalysed by homoserine dehydrogenase: SMIR_10980.
(4) L-Homoserine => O-Phospho-L-homoserine. ATP + L-Homoserine <=> ADP + O-Phospho-L-homoserine (R01771, EC 2.7.1.39). Catalysed by homoserine kinase: SMIR_10970.
(5) O-Phospho-L-homoserine => L-Threonine. O-Phospho-L-homoserine + H2O <=> L-Threonine + Orthophosphate (R01466, EC 4.2.3.1). Catalysed by threonine synthase: SMIR_12320.

## Ectoine biosynthesis, aspartate => ectoine (module M00033, complete in this genome)
(1) L-Aspartate => 4-Phospho-L-aspartate. Reaction R00480 (SMIR_16800), as in step 1 of module M00018.
(2) 4-Phospho-L-aspartate => L-Aspartate 4-semialdehyde. Reaction R02291 (SMIR_16795), as in step 2 of module M00018.
(3) L-Aspartate 4-semialdehyde => L-2,4-Diaminobutanoate. L-Glutamate + L-Aspartate 4-semialdehyde <=> 2-Oxoglutarate + L-2,4-Diaminobutanoate (R06977, EC 2.6.1.76). Catalysed by diaminobutyrate-2-oxoglutarate transaminase: SMIR_08325, ectB (SMIR_29975).
(4) L-2,4-Diaminobutanoate => N(gamma)-Acetyldiaminobutyrate. L-2,4-Diaminobutanoate + Acetyl-CoA <=> N(gamma)-Acetyldiaminobutyrate + CoA (R06978, EC 2.3.1.178). Catalysed by L-2,4-diaminobutyric acid acetyltransferase: ectA (SMIR_29980).
(5) N(gamma)-Acetyldiaminobutyrate => Ectoine. N(gamma)-Acetyldiaminobutyrate <=> H2O + Ectoine (R06979, EC 4.2.1.108). Catalysed by L-ectoine synthase: SMIR_29970.

## Serine biosynthesis, glycerate-3P => serine (module M00020, complete in this genome)
(1) 3-Phospho-D-glycerate <=> 3-Phosphonooxypyruvate. 3-Phospho-D-glycerate + NAD+ <=> 3-Phosphonooxypyruvate + NADH + H+ (R01513, EC 1.1.1.95). Catalysed by D-3-phosphoglycerate dehydrogenase / 2-oxoglutarate reductase: serA (SMIR_10030).
(2) 3-Phosphonooxypyruvate <=> O-Phospho-L-serine. O-Phospho-L-serine + 2-Oxoglutarate <=> 3-Phosphonooxypyruvate + L-Glutamate (R04173, EC 2.6.1.52). Catalysed by phosphoserine aminotransferase: serC (SMIR_20870).
(3) O-Phospho-L-serine => L-Serine. O-Phospho-L-serine + H2O <=> L-Serine + Orthophosphate (R00582, EC 3.1.3.3). Catalysed by phosphoserine phosphatase: SMIR_18765, serB (SMIR_30340).

## Glycine cleavage system (module M00621, complete in this genome)
(1) Glycine + Lipoylprotein <=> [Protein]-S8-aminomethyldihydrolipoyllysine + CO2 (R03425, EC 1.4.4.2). Catalysed by glycine cleavage system P protein (glycine dehydrogenase): gcvP (SMIR_33160).
(2) [Protein]-S8-aminomethyldihydrolipoyllysine + Tetrahydrofolate <=> Dihydrolipoylprotein + 5,10-Methylenetetrahydrofolate + Ammonia (R04125, EC 2.1.2.10). Catalysed by glycine cleavage system T protein (aminomethyltransferase): gcvT (SMIR_10325).
(3) Dihydrolipoylprotein => Lipoylprotein. Dihydrolipoylprotein + NAD+ <=> Lipoylprotein + NADH + H+ (R03815, EC 1.8.1.4). Catalysed by dihydrolipoyl dehydrogenase: lpdA (SMIR_28060), lpdA (SMIR_37085).
(4) From the substrate of step 2: Glycine + Tetrahydrofolate => Ammonia + 5,10-Methylenetetrahydrofolate. Glycine + Tetrahydrofolate + NAD+ <=> 5,10-Methylenetetrahydrofolate + Ammonia + CO2 + NADH + H+ (R01221, EC 1.4.1.27). Catalysed by glycine cleavage system P protein (glycine dehydrogenase): gcvP; dihydrolipoyl dehydrogenase: lpdA; glycine cleavage system T protein (aminomethyltransferase): gcvT; glycine cleavage system H protein: gcvH (SMIR_10330).

## Cysteine biosynthesis, homocysteine + serine => cysteine (module M00338, complete in this genome)
(1) L-Serine + L-Homocysteine => L-Cystathionine. L-Serine + L-Homocysteine <=> L-Cystathionine + H2O (R01290, EC 4.2.1.22). Catalysed by cystathionine beta-synthase: SMIR_22565.
(2) L-Cystathionine <=> L-Cysteine. L-Cystathionine + H2O <=> L-Cysteine + Ammonia + 2-Oxobutanoate (R01001, EC 4.4.1.1). Catalysed by cystathionine gamma-lyase: SMIR_18785.

## Further reactions
* N,N-Dimethylglycine => Sarcosine. N,N-Dimethylglycine + Tetrahydrofolate + Oxygen <=> Sarcosine + 5,10-Methylenetetrahydrofolate + Hydrogen peroxide (R01564, EC 1.5.3.10). Catalysed by dimethylglycine oxidase: SMIR_34410.
* Sarcosine => Glycine. Sarcosine + H2O + Oxygen <=> Glycine + Formaldehyde + Hydrogen peroxide (R00610, EC 1.5.3.1). Catalysed by sarcosine oxidase, subunit alpha: SMIR_34430; sarcosine oxidase, subunit beta: SMIR_34425; sarcosine oxidase, subunit gamma: SMIR_34435.
* Sarcosine => Glycine. Sarcosine + Tetrahydrofolate + Oxygen <=> Glycine + 5,10-Methylenetetrahydrofolate + Hydrogen peroxide (R12967, EC 1.5.3.24). Catalysed by sarcosine oxidase, subunit alpha: SMIR_34430; sarcosine oxidase, subunit beta: SMIR_34425; sarcosine oxidase, subunit gamma: SMIR_34435.
* L-Serine => Pyruvate. L-Serine <=> Pyruvate + Ammonia (R00220, EC 4.3.1.17, 4.3.1.19). Catalysed by L-serine dehydratase: SMIR_10340; threonine dehydratase: SMIR_12965.
* Choline => Betaine aldehyde. Choline + Acceptor <=> Betaine aldehyde + Reduced acceptor (R01025, EC 1.1.99.1). Catalysed by choline dehydrogenase: betA (SMIR_34375).
* Ectoine => 5-Hydroxyectoine. Ectoine + 2-Oxoglutarate + Oxygen <=> 5-Hydroxyectoine + Succinate + CO2 (R08050, EC 1.14.11.55). Catalysed by ectoine hydroxylase: thpD (SMIR_29965).
* L-Threonine <=> Glycine. L-Threonine <=> Glycine + Acetaldehyde (R00751, EC 4.1.2.48). Catalysed by threonine aldolase: SMIR_35260.
* Glycine <=> L-2-Amino-3-oxobutanoic acid. Acetyl-CoA + Glycine <=> CoA + L-2-Amino-3-oxobutanoic acid (R00371, EC 2.3.1.29). Catalysed by glycine C-acetyltransferase: SMIR_00715.
* Aminoacetone => Methylglyoxal. Aminoacetone + H2O + Oxygen <=> Methylglyoxal + Ammonia + Hydrogen peroxide (R02529, EC 1.4.3.21, 1.4.3.4). Catalysed by monoamine oxidase: SMIR_33500; primary-amine oxidase: SMIR_07025.
* Glycine <=> L-Allothreonine. L-Allothreonine <=> Glycine + Acetaldehyde (R06171, EC 4.1.2.48). Catalysed by threonine aldolase: SMIR_35260.
* L-Threonine => 2-Oxobutanoate. L-Threonine <=> 2-Oxobutanoate + Ammonia (R00996, EC 4.3.1.19). Catalysed by threonine dehydratase: SMIR_12965.
* L-Threonine => L-2-Amino-3-oxobutanoic acid. L-Threonine + NAD+ <=> L-2-Amino-3-oxobutanoic acid + NADH + H+ (R01465, EC 1.1.1.103). Catalysed by threonine 3-dehydrogenase: tdh (SMIR_00720).
* L-Serine => L-Cysteine. L-Serine + Hydrogen sulfide <=> L-Cysteine + H2O (R00891, EC 4.2.1.22). Catalysed by cystathionine beta-synthase: SMIR_22565.
* L-Serine => Phosphatidylserine. CDP-diacylglycerol + L-Serine <=> CMP + Phosphatidylserine (R01800, EC 2.7.8.8). Catalysed by CDP-diacylglycerol---serine O-phosphatidyltransferase: pssA (SMIR_03645).
* L-Serine => L-Tryptophan. L-Serine + Indoleglycerol phosphate <=> L-Tryptophan + D-Glyceraldehyde 3-phosphate + H2O (R02722, EC 4.2.1.20). Catalysed by tryptophan synthase alpha chain: SMIR_28790, trpA (SMIR_42095).
* D-Glycerate => 2-Phospho-D-glycerate. D-Glycerate + ATP <=> 2-Phospho-D-glycerate + ADP (R08572, EC 2.7.1.165). Catalysed by glycerate 2-kinase: SMIR_03650.
* 2-Phospho-D-glycerate <=> 3-Phospho-D-glycerate (R01518, EC 5.4.2.11). Catalysed by 2,3-bisphosphoglycerate-dependent phosphoglycerate mutase: SMIR_20290.

## Modules complete in this genome
* Serine biosynthesis, glycerate-3P => serine (M00020)
* Ectoine biosynthesis, aspartate => ectoine (M00033)
* Cysteine biosynthesis, homocysteine + serine => cysteine (M00338)
* Threonine biosynthesis, aspartate => homoserine => threonine (M00018)
* Glycine cleavage system (M00621)
